# Protein homeostasis > protein quality control > ribosome-associated chaperone activities > NAC chaperone heterodimer > subunit beta

Organism: Triticum dicoccoides
Source: MapMan bin assignment (PLAZA 5.0)

Genes assigned to this bin (9):
- LOC119304365 (basic transcription factor 3-like)
- TRIDC4BG062830
- TRIDC5BG080680
- TRIDC4BG045960
- TRIDC5BG046900
- LOC119269477 (basic transcription factor 3-like)
- LOC119333475 (nascent polypeptide-associated complex subunit beta-like)
- LOC119334452 (nascent polypeptide-associated complex subunit beta-like)
- TRIDC4AG050150

Identifier: 19.1.2.1.2
Parent bin: Protein homeostasis > protein quality control > ribosome-associated chaperone activities > NAC chaperone heterodimer
